Pathway: Tyrosine metabolism - Guyparkeria sp. TX1
KEGG pathway guy00350
Organism: Guyparkeria sp. TX1
Genes are placed on KEGG's reference pathway by orthology. The organism may not use every step.
Only part of this genome's gene assignments is listed here.
Class: Metabolism > Amino acid metabolism

Reactions:
- L-Tyrosine <=> 3-(4-Hydroxyphenyl)pyruvate. L-Tyrosine + 2-Oxoglutarate <=> 3-(4-Hydroxyphenyl)pyruvate + L-Glutamate (R00734, EC 2.6.1.9). Catalysed by histidinol-phosphate aminotransferase: hisC (VWP12_08835), hisC (VWP12_10150).
